Organism: Tepidanaerobacter syntrophicus. Proteins placed by automatic annotation (unreviewed entries).

Sub-pathway: UDP-N-acetyl-alpha-D-glucosamine from N-acetyl-alpha-D-glucosamine 1-phosphate
Step 1 of 1: UDP-N-acetylglucosamine diphosphorylase (EC 2.7.7.23); glucosamine-1-phosphate N-acetyltransferase (EC 2.3.1.157). Genes: glmU (TSYNT_6176, A0A0U9HHP6)
  N-acetyl-alpha-D-glucosamine 1-phosphate + UTP + H(+) = UDP-N-acetyl-alpha-D-glucosamine + diphosphate [RHEA:13509]
  alpha-D-glucosamine 1-phosphate + acetyl-CoA = N-acetyl-alpha-D-glucosamine 1-phosphate + CoA + H(+) [RHEA:13725]

Pathway: UDP-N-acetyl-alpha-D-glucosamine biosynthesis (nucleotide-sugar biosynthesis) in Tepidanaerobacter syntrophicus.
